A KEGG organism pathway
Organism: Gemmata sp. SH-PL17 (Prokaryotes > Bacteria > Planctomycetota > Gemmata)
Genes are placed on KEGG's reference pathway by orthology. The organism may not use every step.

Genes:
  nedA (VT84_27515): Sialidase precursor [K01186; EC 3.2.1.18]
  VT84_34270: N(4)-(Beta-N-acetylglucosaminyl)-L-asparaginase precursor [K01444; EC 3.5.1.26]

Name of this pathway: Other glycan degradation - Gemmata sp. SH-PL17
KEGG pathway ges00511
Class: Metabolism > Glycan biosynthesis and metabolism
